Quorum sensing - Pseudomonas benzenivorans
KEGG pathway pbez02024
Organism: Pseudomonas benzenivorans (Prokaryotes > Bacteria > other Gammaproteobacteria > Pseudomonas)
Projected from a reference pathway through KEGG orthologs, so not all of it need apply to this organism.
Only part of this genome's gene assignments is listed here.
Class: Cellular Processes > Cellular community - prokaryotes

Genes
ribA (SBP02_01355): GTP cyclohydrolase II [K01497; EC 3.5.4.25]
ribA (SBP02_17655): GTP cyclohydrolase II [K01497; EC 3.5.4.25]
trpE (SBP02_18210): anthranilate synthase component I [K01657; EC 4.1.3.27]
SBP02_09785: long-chain-fatty-acid---CoA ligase [K01897; EC 6.2.1.3]
fadD1 (SBP02_14480): long-chain-fatty-acid---CoA ligase [K01897; EC 6.2.1.3]
fadD2 (SBP02_14485): long-chain-fatty-acid---CoA ligase [K01897; EC 6.2.1.3]
SBP02_03495: branched-chain amino acid ABC transporter substrate-binding protein [K01999]
SBP02_11625: ABC transporter substrate-binding protein [K01999]
SBP02_14600: branched-chain amino acid ABC transporter substrate-binding protein [K01999]
SBP02_19575: ABC transporter permease [K02053]
SBP02_19570: ABC transporter permease [K02054]
secA (SBP02_16070): preprotein translocase subunit SecA [K03070; EC 7.4.2.8]
secB (SBP02_01790): preprotein translocase subunit SecB [K03071]
secE (SBP02_18015): preprotein translocase subunit SecE [K03073]
secG (SBP02_03320): preprotein translocase subunit SecG [K03075]
secY (SBP02_17850): preprotein translocase subunit SecY [K03076]
ffh (SBP02_15345): signal recognition particle subunit SRP54 [K03106; EC 3.6.5.4]
ftsY (SBP02_19445): fused signal recognition particle receptor [K03110]
yajC (SBP02_04525): preprotein translocase subunit YajC [K03210]
yidC (SBP02_20695): YidC/Oxa1 family membrane protein insertase [K03217]
hfq (SBP02_02605): host factor-I protein [K03666]
trbL (SBP02_05385): type IV secretion system protein TrbL [K07344]
zur (SBP02_20330): Fur family transcriptional regulator, zinc uptake regulator [K09823]
ribD (SBP02_01365): diaminohydroxyphosphoribosylaminopyrimidine deaminase / 5-amino-6-(5-phosphoribosylamino)uracil reductase [K11752; EC 3.5.4.26, 1.1.1.193]
ribD (SBP02_17700): diaminohydroxyphosphoribosylaminopyrimidine deaminase / 5-amino-6-(5-phosphoribosylamino)uracil reductase [K11752; EC 3.5.4.26, 1.1.1.193]
SBP02_01345: class I SAM-dependent methyltransferase [K20331; EC 2.1.1.349]
trbB (SBP02_05415): type IV secretion system protein TrbB [K20527; EC 7.4.2.8]
trbE (SBP02_05400): type IV secretion system protein TrbE [K20530; EC 7.4.2.8]
trbG (SBP02_05375): type IV secretion system protein TrbG [K20532]
